DTMP biosynthesis via salvage pathway in Aeromonas molluscorum 848

Class: Pyrimidine metabolism. Proteins placed by automatic annotation (unreviewed entries).

Sub-pathway: dTMP from thymine
Step 1 of 2: thymidine phosphorylase (EC 2.4.2.4); pyrimidine-nucleoside phosphorylase (EC 2.4.2.2). Genes: deoA (G113_16888, R1GQG7)
  thymidine + phosphate = 2-deoxy-alpha-D-ribose 1-phosphate + thymine [RHEA:16037]
